# Ribosome - Mucilaginibacter sediminis
KEGG pathway msew03010
Organism: Mucilaginibacter sediminis (Prokaryotes > Bacteria > Bacteroidota > Mucilaginibacter)
Derived from the reference map by orthology, which does not show that the pathway is active here.
Only part of this genome's gene assignments is listed here.
Class: Genetic Information Processing > Translation

## Genes
rplK (ACFGVS_14760): large subunit ribosomal protein L11 [K02867]
rplN (ACFGVS_14175): large subunit ribosomal protein L14 [K02874]
rplP (ACFGVS_14190): large subunit ribosomal protein L16 [K02878]
rplR (ACFGVS_14145): large subunit ribosomal protein L18 [K02881]
rplX (ACFGVS_14170): large subunit ribosomal protein L24 [K02895]
rpmB (ACFGVS_24055): large subunit ribosomal protein L28 [K02902]
rpmG (ACFGVS_24050): large subunit ribosomal protein L33 [K02913]
rpmJ (ACFGVS_14110): large subunit ribosomal protein L36 [K02919]
rpsA (ACFGVS_11295): small subunit ribosomal protein S1 [K02945]
rpsL (ACFGVS_11190): small subunit ribosomal protein S12 [K02950]
rpsN (ACFGVS_14160): small subunit ribosomal protein S14 [K02954]
rpsS (ACFGVS_14205): small subunit ribosomal protein S19 [K02965]
rpsB (ACFGVS_22100): small subunit ribosomal protein S2 [K02967]
rpsF (ACFGVS_25920): small subunit ribosomal protein S6 [K02990]
rpsG (ACFGVS_11195): small subunit ribosomal protein S7 [K02992]
rpsH (ACFGVS_14155): small subunit ribosomal protein S8 [K02994]
rpsI (ACFGVS_22105): small subunit ribosomal protein S9 [K02996]
